Pathway: Biosynthesis of ansamycins - Streptomyces stoeckheimensis
KEGG pathway ssto01051
Organism: Streptomyces stoeckheimensis (Prokaryotes > Bacteria > Actinomycetota > Streptomyces)
Projected from a reference pathway through KEGG orthologs, so not all of it need apply to this organism.
Only part of this genome's gene assignments is listed here.
Class: Metabolism > Metabolism of terpenoids and polyketides

## Reactions
* Aminofructose 6-phosphate => Iminoerythrose 4-phosphate. Aminofructose 6-phosphate + D-Ribose 5-phosphate <=> Iminoerythrose 4-phosphate + Sedoheptulose 7-phosphate (R06590, EC 2.2.1.1). Catalysed by transketolase: ACE1OC_07265.
* 27-O-Demethyl-25-O-desacetylrifamycin SV => 27-O-Demethylrifamycin SV. Acetyl-CoA + 27-O-Demethyl-25-O-desacetylrifamycin SV <=> CoA + 27-O-Demethylrifamycin SV (R06997). Catalysed by acetyltransferase: ACE1OC_08050.
